# Fructose and mannose metabolism - Cellulomonas dongxiuzhuiae
KEGG pathway cdon00051
Organism: Cellulomonas dongxiuzhuiae (Prokaryotes > Bacteria > Actinomycetota > Cellulomonas)
The steps and any description are KEGG's general ones. This genome's genes are matched to them by orthology.
Class: Metabolism > Carbohydrate metabolism

[GDP-Man biosynthesis, Fru-6P => GDP-Man (module M01000, complete in this genome)]
1) D-Fructose 6-phosphate <=> D-Mannose 6-phosphate. D-Mannose 6-phosphate <=> D-Fructose 6-phosphate (R00772, EC 5.3.1.8). Catalysed by mannose-6-phosphate isomerase: manA (KKR89_11935).
2) D-Mannose 6-phosphate <=> D-Mannose 1-phosphate (R01818, EC 5.4.2.8). Catalysed by phosphomannomutase: KKR89_05025.
3) D-Mannose 1-phosphate => GDP-mannose. GTP + D-Mannose 1-phosphate <=> Diphosphate + GDP-mannose (R00885, EC 2.7.7.13). Catalysed by mannose-1-phosphate guanylyltransferase: KKR89_04965.

[GDP-L-Fuc biosynthesis, GDP-Man => GDP-L-Fuc (module M01016, complete in this genome)]
1) GDP-mannose => GDP-4-dehydro-6-deoxy-D-mannose. GDP-mannose <=> GDP-4-dehydro-6-deoxy-D-mannose + H2O (R00888, EC 4.2.1.47). Catalysed by GDPmannose 4,6-dehydratase: gmd (KKR89_11885).
2) GDP-4-dehydro-6-deoxy-D-mannose => GDP-L-fucose. GDP-L-fucose + NADP+ <=> GDP-4-dehydro-6-deoxy-D-mannose + NADPH + H+ (R05692, EC 1.1.1.271). Catalysed by GDP-L-fucose synthase: KKR89_11890.

[Further reactions]
  D-Fructose => D-Fructose 6-phosphate. ATP + D-Fructose <=> ADP + D-Fructose 6-phosphate (R00760, EC 2.7.1.4). Catalysed by fructokinase: KKR89_04735.
  D-Fructose 6-phosphate => D-Fructose 1,6-bisphosphate. ATP + D-Fructose 6-phosphate <=> ADP + D-Fructose 1,6-bisphosphate (R00756, EC 2.7.1.11). Catalysed by ATP-dependent phosphofructokinase / diphosphate-dependent phosphofructokinase: KKR89_17255, KKR89_09830.
  D-Fructose 6-phosphate <=> D-Fructose 1,6-bisphosphate. Diphosphate + D-Fructose 6-phosphate <=> Orthophosphate + D-Fructose 1,6-bisphosphate (R00764, EC 2.7.1.90). Catalysed by diphosphate-dependent phosphofructokinase: KKR89_10465; ATP-dependent phosphofructokinase / diphosphate-dependent phosphofructokinase: KKR89_17255, KKR89_09830.
  D-Fructose 1,6-bisphosphate <=> D-Glyceraldehyde 3-phosphate. D-Fructose 1,6-bisphosphate <=> Glycerone phosphate + D-Glyceraldehyde 3-phosphate (R01068, EC 4.1.2.13). Catalysed by fructose-bisphosphate aldolase, class II: fbaA (KKR89_14785).
  D-Glyceraldehyde 3-phosphate <=> Glycerone phosphate (R01015, EC 5.3.1.1). Catalysed by triosephosphate isomerase (TIM): tpiA (KKR89_09735).
  D-Fructose 1-phosphate <=> Glycerone phosphate + D-Glyceraldehyde (R02568, EC 4.1.2.13). Catalysed by fructose-bisphosphate aldolase, class II: fbaA.
  1,4-beta-D-Mannan => D-Mannose. 1,4-beta-D-Mannan + (n-1) H2O <=> n D-Mannose (R01332, EC 3.2.1.78). Catalysed by mannan endo-1,4-beta-mannosidase: KKR89_13905.
  alpha-D-Glucose <=> D-Fructose (R00878, EC 5.3.1.5). Catalysed by xylose isomerase: xylA (KKR89_03225).
  D-Sorbitol => alpha-D-Glucose. D-Sorbitol + Oxygen <=> alpha-D-Glucose + Hydrogen peroxide (R11620, EC 1.1.3.41). Catalysed by alditol oxidase: KKR89_04585.
  D-Allose 6-phosphate <=> D-Allulose 6-phosphate (R09030, EC 5.3.1.6). Catalysed by ribose 5-phosphate isomerase B: KKR89_00880, KKR89_06720.
  L-Fucose => L-Fucono-1,5-lactone. L-Fucose + NAD+ <=> L-Fucono-1,5-lactone + NADH + H+ (R08926, EC 1.1.1.122). Catalysed by D-threo-aldose 1-dehydrogenase: KKR89_17140.
  L-Fucono-1,5-lactone => L-Fuconate. L-Fucono-1,5-lactone + H2O <=> L-Fuconate (R10689, EC 3.1.1.120). Catalysed by L-fucono-1,5-lactonase: KKR89_14930.
  D-Mannitol 1-phosphate <=> Mannitol. D-Mannitol 1-phosphate + H2O <=> Mannitol + Orthophosphate (R02167, EC 3.1.3.22). Catalysed by mannitol-1-/sugar-/sorbitol-6-phosphatase: KKR89_17865.

[Compounds on the reference map, across all species]
D-Fructose 6-phosphate; D-Fructose; GDP-mannose; Glycerone phosphate; D-Glyceraldehyde 3-phosphate; D-Mannose; (S)-Lactate; L-Sorbose; alpha-D-Glucose; D-Mannose 6-phosphate; GDP-L-fucose; D-Fructose 1,6-bisphosphate; Mannitol; (S)-Lactaldehyde; Mannan; L-Rhamnose; D-Glyceraldehyde; D-Mannose 1-phosphate; D-Mannitol 1-phosphate; beta-D-Fructose 2,6-bisphosphate; D-Sorbitol; L-Rhamnulose; GDP-D-mannuronate; L-Fucose; D-Fructose 1-phosphate; Sorbitol 6-phosphate; L-Fuculose 1-phosphate; L-Rhamnulose 1-phosphate; GDP-4-dehydro-6-deoxy-D-mannose; Fructan; D-Allose; L-Fuconate; L-Fuculose; (Alginate)n; L-Rhamnonate; L-Rhamnofuranose; 1,4-beta-D-Mannan; Sorbose 1-phosphate; D-Allose 6-phosphate; GDP-6-deoxy-D-talose; L-Fucose 1-phosphate; L-Rhamnono-1,4-lactone; GDP-6-deoxy-D-mannose; beta-D-Fructose 2-phosphate; 2-Dehydro-3-deoxy-L-fuconate; 2-Dehydro-3-deoxy-L-rhamnonate; (beta-D-Mannuronate)n; Oligouronide with 4-deoxy-alpha-L-erythro-hex-4-enopyranuronosyl group; ADP-mannose; 2-(alpha-D-Mannosyl)-3-phosphoglycerate; 2-O-(alpha-D-Mannosyl)-D-glycerate; L-Fucono-1,5-lactone; D-Allulose 6-phosphate; 2,4-Diketo-3-deoxy-L-fuconate; beta-L-Fucopyranose

[Modules complete in this genome]
  GDP-L-Fuc biosynthesis, GDP-Man => GDP-L-Fuc (M01016)
  GDP-Man biosynthesis, Fru-6P => GDP-Man (M01000)

[Related pathways]
  Glycolysis / Gluconeogenesis; Galactose metabolism; Ascorbate and aldarate metabolism; Amino sugar and nucleotide sugar metabolism; Pyruvate metabolism
